Organism: Lotus japonicus
Source: MapMan bin assignment (PLAZA 5.0)

Genes assigned to this bin (4):
Lj1g0010102, Lj1g0022611, Lj3g0014105, Lj3g0025423

MapMan bin: Redox homeostasis > ascorbate-based redox regulation > ascorbate metabolism > L-gulose and D-gluconorate biosynthesis pathways > L-gulono-1,4-lactone oxidase (GULLO)
Identifier: 10.5.6.2.1
Parent bin: Redox homeostasis > ascorbate-based redox regulation > ascorbate metabolism > L-gulose and D-gluconorate biosynthesis pathways
